Diffuse Axonal Injury
Mus musculus, Rat Genome Database disease ontology annotations

A relatively common sequela of blunt head injury, characterized by a global disruption of axons throughout the brain. Associated clinical features may include NEUROBEHAVIORAL MANIFESTATIONS; PERSISTENT VEGETATIVE STATE; DEMENTIA; and other disorders.

Identifier: DOID:9000489
Synonyms: DAI (Diffuse Axonal Injury); Diffuse Axonal Injuries
Parent terms: is a Diffuse Brain Injuries
Evidence codes: ISO sequence orthology

Genes annotated directly (1):
- Aqp4 (aquaporin 4): ISO PMID:24282821
